Organism: Capsicum annuum
Source: MapMan bin assignment (PLAZA 5.0)

Genes assigned to this bin (13):
CAN.G278.13, CAN.G555.1, CAN.G176.7, CAN.G1075.30, CAN.G206.117, CAN.G1711.4, CAN.G38.28, CAN.G206.112, CAN.G206.118, CAN.G206.109, CAN.G356.5, CAN.G1128.3, CAN.G473.30

MapMan bin: Solute transport > porins > voltage-gated anion channel (VDAC)
Identifier: 24.4.1
Parent bin: Solute transport > porins
